Organism: Gossypium hirsutum
Source: MapMan bin assignment (PLAZA 5.0)

Genes assigned to this bin (2):
- Gohir.D12G194600
- Gohir.A12G192500

MapMan bin: Protein translocation > mitochondrion > inner mitochondrion membrane TIM22 insertion system > component Tim8
Identifier: 23.2.4.2
Parent bin: Protein translocation > mitochondrion > inner mitochondrion membrane TIM22 insertion system
